Organism: Pedobacter nyackensis. Proteins placed by automatic annotation (unreviewed entries).

Sub-pathway: 5,6,7,8-tetrahydrofolate from 7,8-dihydrofolate
Step 1 of 1: dihydrofolate reductase (EC 1.5.1.3). Genes: SAMN04488101_101518 (A0A1W2AEI3)
  (6S)-5,6,7,8-tetrahydrofolate + NADP(+) = 7,8-dihydrofolate + NADPH + H(+) [RHEA:15009]

Not placed at a step:
Other members. Genes: SAMN04488101_107182 (A0A1W2DM71)

Pathway: tetrahydrofolate biosynthesis (cofactor biosynthesis) in Pedobacter nyackensis.
